Cobalamin transport and metabolism - Desulfoferula mesophila
KEGG pathway dmp04980
Organism: Desulfoferula mesophila (Prokaryotes > Bacteria > Thermodesulfobacteriota > Desulfoferula)
The steps and any description are KEGG's general ones. This genome's genes are matched to them by orthology.
Class: Organismal Systems > Digestive system

[Interactions and regulation (reference wiring, genes placed by orthology)]
Cobamide coenzyme binds argK.

[Genes]
argK (FAK_25350): LAO/AO transport system kinase [K07588; EC 3.6.5.-]
FAK_10200: methyltetrahydrofolate cobalamin methyltransferase [K00548; EC 2.1.1.13]
FAK_25110: methyltetrahydrofolate--corrinoid methyltransferase [K00548; EC 2.1.1.13]
FAK_31630: methyltetrahydrofolate--corrinoid methyltransferase [K00548; EC 2.1.1.13]
